CDP-diacylglycerol biosynthesis in Muntiacus muntjak

Class: Phospholipid metabolism. Proteins placed by automatic annotation (unreviewed entries).

Sub-pathway: CDP-diacylglycerol from sn-glycerol 3-phosphate
Step 3 of 3: phosphatidate cytidylyltransferase (EC 2.7.7.41). Genes: FD754_009319 (A0A5N3WUW4)
  a 1,2-diacyl-sn-glycero-3-phosphate + CTP + H(+) = a CDP-1,2-diacyl-sn-glycerol + diphosphate [RHEA:16229]
Step 3 of 3: phosphatidate cytidylyltransferase (EC 2.7.7.41). Genes: FD754_021653 (A0A5N3V6C7)
  a 1,2-diacyl-sn-glycero-3-phosphate + CTP + H(+) = a CDP-1,2-diacyl-sn-glycerol + diphosphate [RHEA:16229]
  1-hexadecanoyl-2-(5Z,8Z,11Z,14Z-eicosatetraenoyl)-sn-glycero-3-phosphate + CTP + H(+) = 1-hexadecanoyl-2-(5Z,8Z,11Z,14Z-eicosatetraenoyl)-sn-glycero-3-cytidine-5'-diphosphate + diphosphate [RHEA:45652]
  1-octadecanoyl-2-(4Z,7Z,10Z,13Z,16Z,19Z-docosahexaenoyl)-sn-glycero-3-phosphate + CTP + H(+) = 1-octadecanoyl-2-(4Z,7Z,10Z,13Z,16Z,19Z-docosahexaenoyl)-sn-glycero-3-cytidine-5'-diphosphate + diphosphate [RHEA:45668]
  1-octadecanoyl-2-(9Z,12Z-octadecadienoyl)-sn-glycero-3-phosphate + CTP + H(+) = 1-octadecanoyl-2-(9Z,12Z-octadecadienoyl)-sn-glycero-3-cytidine-5'-diphosphate + diphosphate [RHEA:45660]
  1-octadecanoyl-2-(9Z-octadecenoyl)-sn-glycero-3-phosphate + CTP + H(+) = 1-octadecanoyl-2-(9Z-octadecenoyl)-sn-glycero-3-cytidine-5'-diphosphate + diphosphate [RHEA:45664]
  1,2-di-(9Z,12Z-octadecadienoyl)-sn-glycero-3-phosphate + CTP + H(+) = 1,2-di-(9Z,12Z-octadecadienoyl)-sn-glycero-3-cytidine-5'-diphosphate + diphosphate [RHEA:45672]
  1,2-di-(5Z,8Z,11Z,14Z)-eicosatetraenoyl-sn-glycero-3-phosphate + CTP + H(+) = 1,2-di-(5Z,8Z,11Z,14Z-eicosatetraenoyl)-sn-glycero-3-cytidine-5'-diphosphate + diphosphate [RHEA:45656]
  1-octadecanoyl-2-(5Z,8Z,11Z,14Z-eicosatetraenoyl)-sn-glycero-3-phosphate + CTP + H(+) = 1-octadecanoyl-2-(5Z,8Z,11Z,14Z-eicosatetraenoyl)-sn-glycero-3-cytidine-5'-diphosphate + diphosphate [RHEA:45648]
  1,2-di-(9Z-octadecenoyl)-sn-glycero-3-phosphate + CTP + H(+) = 1,2-di-(9Z-octadecenoyl)-sn-glycero-3-cytidine-5'-diphosphate + diphosphate [RHEA:45676]
Step 3 of 3: phosphatidate cytidylyltransferase (EC 2.7.7.41). Genes: FD754_011883 (A0A5N3VFQ4)
  a 1,2-diacyl-sn-glycero-3-phosphate + CTP + H(+) = a CDP-1,2-diacyl-sn-glycerol + diphosphate [RHEA:16229]
  1-octadecanoyl-2-(9Z-octadecenoyl)-sn-glycero-3-phosphate + CTP + H(+) = 1-octadecanoyl-2-(9Z-octadecenoyl)-sn-glycero-3-cytidine-5'-diphosphate + diphosphate [RHEA:45664]
  1,2-di-(9Z,12Z-octadecadienoyl)-sn-glycero-3-phosphate + CTP + H(+) = 1,2-di-(9Z,12Z-octadecadienoyl)-sn-glycero-3-cytidine-5'-diphosphate + diphosphate [RHEA:45672]
  1-octadecanoyl-2-(9Z,12Z-octadecadienoyl)-sn-glycero-3-phosphate + CTP + H(+) = 1-octadecanoyl-2-(9Z,12Z-octadecadienoyl)-sn-glycero-3-cytidine-5'-diphosphate + diphosphate [RHEA:45660]
  1-octadecanoyl-2-(4Z,7Z,10Z,13Z,16Z,19Z-docosahexaenoyl)-sn-glycero-3-phosphate + CTP + H(+) = 1-octadecanoyl-2-(4Z,7Z,10Z,13Z,16Z,19Z-docosahexaenoyl)-sn-glycero-3-cytidine-5'-diphosphate + diphosphate [RHEA:45668]
  1-hexadecanoyl-2-(5Z,8Z,11Z,14Z-eicosatetraenoyl)-sn-glycero-3-phosphate + CTP + H(+) = 1-hexadecanoyl-2-(5Z,8Z,11Z,14Z-eicosatetraenoyl)-sn-glycero-3-cytidine-5'-diphosphate + diphosphate [RHEA:45652]
  1-octadecanoyl-2-(5Z,8Z,11Z,14Z-eicosatetraenoyl)-sn-glycero-3-phosphate + CTP + H(+) = 1-octadecanoyl-2-(5Z,8Z,11Z,14Z-eicosatetraenoyl)-sn-glycero-3-cytidine-5'-diphosphate + diphosphate [RHEA:45648]
  1,2-di-(9Z-octadecenoyl)-sn-glycero-3-phosphate + CTP + H(+) = 1,2-di-(9Z-octadecenoyl)-sn-glycero-3-cytidine-5'-diphosphate + diphosphate [RHEA:45676]
  1,2-di-(5Z,8Z,11Z,14Z)-eicosatetraenoyl-sn-glycero-3-phosphate + CTP + H(+) = 1,2-di-(5Z,8Z,11Z,14Z-eicosatetraenoyl)-sn-glycero-3-cytidine-5'-diphosphate + diphosphate [RHEA:45656]

Not placed at a step:
Other members. Genes: FD754_017513 (A0A5N3VX29), FD754_007501 (A0A5N3WRF5), FD754_009640 (A0A5N3WVF7)
